Cytoskeleton organisation > microtubular network > microtubule Tubulin heterodimer formation > Augmin gamma-Tubulin Ring Complex recruiting complex > accessory component GIP1
Hordeum vulgare, MapMan bin assignment (PLAZA 5.0)

Identifier: 20.1.2.2.10
Parent bin: Cytoskeleton organisation > microtubular network > microtubule Tubulin heterodimer formation > Augmin gamma-Tubulin Ring Complex recruiting complex

Genes assigned to this bin (1):
- Horvu_MOREX_5H01G682800
